7,8-dihydroneopterin triphosphate biosynthesis in Guyparkeria halophila

Class: Cofactor biosynthesis. Proteins placed by automatic annotation (unreviewed entries).

Sub-pathway: 7,8-dihydroneopterin triphosphate from GTP
Step 1 of 1: GTP cyclohydrolase I (EC 3.5.4.16). Genes: folE2 (GM160_02570, A0A6I6CYZ5), folE (GM160_10745, A0A6I6D773)
  GTP + H2O = 7,8-dihydroneopterin 3'-triphosphate + formate + H(+) [RHEA:17473]
